Polypeptide chain elongation in Paenibacillus cellulosilyticus

Class: Protein biosynthesis. Proteins placed by automatic annotation (unreviewed entries).

Other members. Genes: efp (DFQ01_104233, A0A2V2YWL6)
